Organism: Vaccinium macrocarpon
Source: MapMan bin assignment (PLAZA 5.0)

Genes assigned to this bin (3):
- vmacro13909
- vmacro11444
- vmacro13180

MapMan bin: Cell wall organisation > hemicellulose > heteromannan > modification and degradation > mannan O-acetyltransferase (MOAT)
Identifier: 21.2.3.2.1
Parent bin: Cell wall organisation > hemicellulose > heteromannan > modification and degradation
